UDP-alpha-D-glucuronate biosynthesis in Dickeya parazeae Ech586

Class: Nucleotide-sugar biosynthesis. Proteins placed by automatic annotation (unreviewed entries).

Sub-pathway: UDP-alpha-D-glucuronate from UDP-alpha-D-glucose
Step 1 of 1: UDP-glucose 6-dehydrogenase (EC 1.1.1.22). Genes: Dd586_1253 (D2BVI3)
  UDP-alpha-D-glucose + 2 NAD(+) + H2O = UDP-alpha-D-glucuronate + 2 NADH + 3 H(+) [RHEA:23596]
